# Ribosome - Candidatus Kuenenia stuttgartensis
KEGG pathway kst03010
Organism: Candidatus Kuenenia stuttgartensis (Prokaryotes > Bacteria > Planctomycetota > Kuenenia)
Genes are placed on KEGG's reference pathway by orthology. The organism may not use every step.
Only part of this genome's gene assignments is listed here.
Class: Genetic Information Processing > Translation

[Genes]
- rplA (KSMBR1_2795): large subunit ribosomal protein L1 [K02863]
- rplJ (KSMBR1_2796): large subunit ribosomal protein L10 [K02864]
- rplK (KSMBR1_2794): large subunit ribosomal protein L11 [K02867]
- rplN (KSMBR1_2815): large subunit ribosomal protein L14 [K02874]
- rplO (KSMBR1_2823): large subunit ribosomal protein L15 [K02876]
- rplP (KSMBR1_2812): large subunit ribosomal protein L16 [K02878]
- rplQ (KSMBR1_2833): large subunit ribosomal protein L17 [K02879]
- rplR (KSMBR1_2821): large subunit ribosomal protein L18 [K02881]
- rplB (KSMBR1_2808): large subunit ribosomal protein L2 [K02886]
- rplT (KSMBR1_3583): large subunit ribosomal protein L20 [K02887]
- rplU (KSMBR1_1890): large subunit ribosomal protein L21 [K02888]
- rplV (KSMBR1_2810): large subunit ribosomal protein L22 [K02890]
- rplW (KSMBR1_2807): large subunit ribosomal protein L23 [K02892]
- rplX (KSMBR1_2816): large subunit ribosomal protein L24 [K02895]
- rplY (KSMBR1_3024): large subunit ribosomal protein L25 [K02897]
- rpmA (KSMBR1_1891): large subunit ribosomal protein L27 [K02899]
- rpmC (KSMBR1_2813): large subunit ribosomal protein L29 [K02904]
- rplC (KSMBR1_2805): large subunit ribosomal protein L3 [K02906]
- rpl31 (KSMBR1_0814): large subunit ribosomal protein L31 [K02909]
- l32 (KSMBR1_1173): large subunit ribosomal protein L32 [K02911]
- rpmG2 (KSMBR1_2790): large subunit ribosomal protein L33 [K02913]
- rpmH (KSMBR1_0832): large subunit ribosomal protein L34 [K02914]
- rpmI (KSMBR1_3582): large subunit ribosomal protein L35 [K02916]
- rplD (KSMBR1_2806): large subunit ribosomal protein L4 [K02926]
- rplE (KSMBR1_2817): large subunit ribosomal protein L5 [K02931]
- rplL (KSMBR1_2797): large subunit ribosomal protein L7/L12 [K02935]
- rplI (KSMBR1_3029): large subunit ribosomal protein L9 [K02939]
- rpsA (KSMBR1_1621): small subunit ribosomal protein S1 [K02945]
- rpsK (KSMBR1_2830): small subunit ribosomal protein S11 [K02948]
- rpsL (KSMBR1_2800): small subunit ribosomal protein S12 [K02950]
- rpsM (KSMBR1_2828): small subunit ribosomal protein S13 [K02952]
- rpsN (KSMBR1_2818): small subunit ribosomal protein S14 [K02954]
- rps16 (KSMBR1_0812): small subunit ribosomal protein S16 [K02959]
- rpsQ (KSMBR1_2814): small subunit ribosomal protein S17 [K02961]
- rpsR (KSMBR1_3028): small subunit ribosomal protein S18 [K02963]
- rpsS (KSMBR1_2809): small subunit ribosomal protein S19 [K02965]
- rpsB (KSMBR1_0676): small subunit ribosomal protein S2 [K02967]
- rpsT (KSMBR1_1336): hypothetical protein [K02968]
- rpsU (KSMBR1_1593): small subunit ribosomal protein S21 [K02970]
- rpsC (KSMBR1_2811): small subunit ribosomal protein S3 [K02982]
- rpsD (KSMBR1_2831): small subunit ribosomal protein S4 [K02986]
- rpsE (KSMBR1_2822): small subunit ribosomal protein S5 [K02988]
- rpsF (KSMBR1_3026): small subunit ribosomal protein S6 [K02990]
- rpsG (KSMBR1_2801): small subunit ribosomal protein S7 [K02992]
- rpsH (KSMBR1_2819): small subunit ribosomal protein S8 [K02994]
- rpsI (KSMBR1_3070): small subunit ribosomal protein S9 [K02996]
